Pathway: Lipoic acid metabolism - Gilliamella apis
KEGG pathway gaq00785
Organism: Gilliamella apis (Prokaryotes > Bacteria > other Gammaproteobacteria > Gilliamella)
The steps and any description are KEGG's general ones. This genome's genes are matched to them by orthology.
Class: Metabolism > Metabolism of cofactors and vitamins

[Lipoic acid biosynthesis, plants and bacteria, octanoyl-ACP => dihydrolipoyl-E2/H (module M00881, complete in this genome)]
Step 1: Octanoyl-[acp] => [Lipoyl-carrier protein E2]-N6-octanoyl-L-lysine. Octanoyl-[acp] + Lipoyl-carrier protein E2 <=> [Lipoyl-carrier protein E2]-N6-octanoyl-L-lysine + Acyl-carrier protein (R12427, EC 2.3.1.181). Catalysed by lipoyl(octanoyl) transferase: lipB (RAM11_08830).
Step 2: [Lipoyl-carrier protein E2]-N6-octanoyl-L-lysine => Enzyme N6-(dihydrolipoyl)lysine. [Lipoyl-carrier protein E2]-N6-octanoyl-L-lysine + [Fe-S] cluster scaffold protein carrying a [4Fe-4S]2+ cluster + 2 S-Adenosyl-L-methionine + 2 Reduced [2Fe-2S] ferredoxin + 8 H+ <=> Enzyme N6-(dihydrolipoyl)lysine + [Fe-S] cluster scaffold protein + 2 Hydrogen sulfide + 4 Fe2+ + 2 L-Methionine + 2 5'-Deoxyadenosine + 2 Oxidized [2Fe-2S] ferredoxin (R12423, EC 2.8.1.8). Catalysed by lipoyl synthase: lipA (RAM11_08835).
Step 3: From the substrate of step 1: Octanoyl-[acp] => [Glycine cleavage system H]-N6-octanoyl-L-lysine. Octanoyl-[acp] + Glycine cleavage system H <=> [Glycine cleavage system H]-N6-octanoyl-L-lysine + Acyl-carrier protein (R12428, EC 2.3.1.181). Catalysed by lipoyl(octanoyl) transferase: lipB.
Step 4: [Glycine cleavage system H]-N6-octanoyl-L-lysine => Dihydrolipoylprotein. [Glycine cleavage system H]-N6-octanoyl-L-lysine + [Fe-S] cluster scaffold protein carrying a [4Fe-4S]2+ cluster + 2 S-Adenosyl-L-methionine + 2 Reduced [2Fe-2S] ferredoxin + 8 H+ <=> Dihydrolipoylprotein + [Fe-S] cluster scaffold protein + 2 Hydrogen sulfide + 4 Fe2+ + 2 L-Methionine + 2 5'-Deoxyadenosine + 2 Oxidized [2Fe-2S] ferredoxin (R12424, EC 2.8.1.8). Catalysed by lipoyl synthase: lipA.

[Pyruvate oxidation, pyruvate => acetyl-CoA (module M00307, complete in this genome)]
Step 1: Pyruvate + Thiamin diphosphate => 2-(alpha-Hydroxyethyl)thiamine diphosphate. Pyruvate + Thiamin diphosphate <=> 2-(alpha-Hydroxyethyl)thiamine diphosphate + CO2 (R00014, EC 1.2.4.1). Catalysed by pyruvate dehydrogenase E1 component: aceE (RAM11_08825).
Step 2: 2-(alpha-Hydroxyethyl)thiamine diphosphate + Enzyme N6-(lipoyl)lysine <=> [Dihydrolipoyllysine-residue acetyltransferase] S-acetyldihydrolipoyllysine + Thiamin diphosphate (R03270, EC 1.2.4.1). Catalysed by pyruvate dehydrogenase E1 component: aceE.
Step 3: [Dihydrolipoyllysine-residue acetyltransferase] S-acetyldihydrolipoyllysine => Acetyl-CoA + Enzyme N6-(dihydrolipoyl)lysine. Reaction R02569. No gene is listed for this step.
  Alternative to steps 1-3: Pyruvate => Acetyl-CoA. Pyruvate + CoA + NAD+ <=> Acetyl-CoA + CO2 + NADH + H+ (R00209, EC 1.2.1.104). Catalysed by pyruvate dehydrogenase E1 component: aceE; dihydrolipoyl dehydrogenase: lpdA (RAM11_08815). Alternatively: 2 Reduced ferredoxin + Acetyl-CoA + CO2 + 2 H+ <=> 2 Oxidized ferredoxin + Pyruvate + CoA (R01196, EC 1.2.7.1). Catalysed by pyruvate-ferredoxin/flavodoxin oxidoreductase: nifJ (RAM11_05905). Alternatively: Pyruvate + CoA + Oxidized flavodoxin <=> Acetyl-CoA + CO2 + Reduced flavodoxin (R10866, EC 1.2.8.1). Catalysed by pyruvate-ferredoxin/flavodoxin oxidoreductase: nifJ.
Step 4: Enzyme N6-(dihydrolipoyl)lysine <=> Enzyme N6-(lipoyl)lysine. Enzyme N6-(dihydrolipoyl)lysine + NAD+ <=> Enzyme N6-(lipoyl)lysine + NADH + H+ (R07618, EC 1.8.1.4). Catalysed by dihydrolipoyl dehydrogenase: lpdA.

[Further reactions]
  Dihydrolipoylprotein <=> Lipoylprotein. Dihydrolipoylprotein + NAD+ <=> Lipoylprotein + NADH + H+ (R03815, EC 1.8.1.4). Catalysed by dihydrolipoyl dehydrogenase: lpdA.

[Modules complete in this genome]
  Pyruvate oxidation, pyruvate => acetyl-CoA (M00307)
  Lipoic acid biosynthesis, plants and bacteria, octanoyl-ACP => dihydrolipoyl-E2/H (M00881)
